Glycolysis/gluconeogenesis in Eubacterium ventriosum ATCC 27560
Subsystem of AGORA2 Eubacterium ventriosum ATCC 27560, a genome-scale metabolic model of Eubacterium ventriosum ATCC 27560, version 2.01. It holds 28 reactions and 24 genes.

- Water + Salicin 6-phosphate -> 2-(Hydroxymethyl)phenol + D-Glucose 6-phosphate in the cytosol. 6-phospho-beta-glucosidase (EC 3.2.1.86), encoded by 411463.4.peg.844.
- D-Glucose 6-phosphate <-> beta-D-glucose 6-phosphate in the cytosol. alpha-D-Glucose 6-phosphate ketol-isomerase (EC 5.3.1.9), encoded by 411463.4.peg.1213.
- beta-D-glucose 6-phosphate <-> D-Fructose 6-phosphate in the cytosol. beta-D-Glucose 6-phosphate ketol-isomerase (EC 5.3.1.9), encoded by 411463.4.peg.1213.
- ATP + D-Fructose 6-phosphate -> ADP + D-Fructose 1,6-bisphosphate + proton in the cytosol. Phosphofructokinase (EC 2.7.1.11), encoded by 411463.4.1955_22.peg.
- D-Fructose 1,6-bisphosphate <-> Dihydroxyacetone phosphate + Glyceraldehyde 3-phosphate in the cytosol. Fructose-Bisphosphate Aldolase (EC 4.1.2.13), encoded by 411463.4.2073_5.peg.
- Dihydroxyacetone phosphate <-> Glyceraldehyde 3-phosphate in the cytosol. Triose-Phosphate Isomerase (EC 5.3.1.1), encoded by 411463.4.2427_45.peg.
- Glyceraldehyde 3-phosphate + Nicotinamide adenine dinucleotide + hydrogenphosphate <-> 3-Phospho-D-glyceroyl phosphate + proton + Nicotinamide adenine dinucleotide - reduced in the cytosol. Glyceraldehyde-3-Phosphate Dehydrogenase (EC 1.2.1.12, 1.2.1.59), encoded by 411463.4.2425_11.peg.
- 3-Phospho-D-glyceroyl phosphate + Water -> 3-Phospho-D-glycerate + proton + hydrogenphosphate in the cytosol. Acylphosphatase (EC 3.6.1.7), encoded by 411463.4.peg.2296.
- 3-Phospho-D-glycerate + ATP <-> 3-Phospho-D-glyceroyl phosphate + ADP in the cytosol. Phosphoglycerate Kinase (EC 2.7.2.3), encoded by 411463.4.2426_30.peg.
- D-Glycerate 2-phosphate <-> 3-Phospho-D-glycerate in the cytosol. Phosphoglycerate Mutase (EC 5.4.2.1, 5.4.2.11, 5.4.2.12), encoded by 411463.4.258_33.peg.
- D-Fructose 6-phosphate + Diphosphate -> D-Fructose 1,6-bisphosphate + proton + hydrogenphosphate in the cytosol. Pyrophosphate--fructose 6-phosphate 1-phosphotransferase, beta subunit (EC 2.7.1.90), encoded by 411463.4.2074_26.peg.
- D-Glucose 6-phosphate <-> D-Fructose 6-phosphate in the cytosol. Glucose-6-Phosphate Isomerase (EC 5.3.1.9), encoded by 411463.4.1213_27.peg.
- Water + Salicin 6-phosphate -> 2-(Hydroxymethyl)phenol + beta-D-glucose 6-phosphate in the cytosol. Salicin 6 phosphate glucohydrolase (EC 3.2.1.86), encoded by 411463.4.peg.844.
- Arbutin 6-phosphate + Water -> D-Glucose 6-phosphate + Hydroquinone in the cytosol. Arbutin 6-phosphate glucohydrolase (EC 3.2.1.86), encoded by 411463.4.peg.844.
- Arbutin 6-phosphate + Water -> beta-D-glucose 6-phosphate + Hydroquinone in the cytosol. Arbutin 6-phosphate glucohydrolase (EC 3.2.1.86), encoded by 411463.4.peg.844.
- 6-Phospho-beta-D-glucosyl-(1,4)-D-glucose + Water -> D-Glucose 6-phosphate + D-glucose in the cytosol. 6-phospho-beta-glucosidase (EC 3.2.1.86), encoded by 411463.4.peg.844.
- beta D-glucose <-> D-glucose in the cytosol. aldose 1-epimerase (glucose), reversible (EC 5.1.3.3), encoded by 411463.4.peg.589.
- ATP + D-glucose -> ADP + D-Glucose 6-phosphate + proton in the cytosol. Hexokinase (D-Glucose:ATP) (EC 2.7.1.1, 2.7.1.2), encoded by 411463.4.peg.1555 or 411463.4.peg.203.
- D-Glycerate 2-phosphate <-> Water + Phosphoenolpyruvate in the cytosol. Enolase (EC 4.2.1.11), encoded by 411463.4.2431_3.peg or 411463.4.2462_3.peg.
- ADP + proton + Phosphoenolpyruvate -> ATP + Pyruvate in the cytosol. Pyruvate Kinase (EC 2.7.1.40), encoded by 411463.4.1536_36.peg.
- L-lactate + Nicotinamide adenine dinucleotide <-> proton + Nicotinamide adenine dinucleotide - reduced + Pyruvate in the cytosol. L-Lactate Dehydrogenase (EC 1.1.1.27), encoded by 411463.4.peg.2335.
- ATP + hydrogenphosphate + Pyruvate -> AMP + proton + Phosphoenolpyruvate + Diphosphate in the cytosol. Pyruvate,phosphate dikinase. (EC 2.7.9.1), encoded by 411463.4.peg.2276.
- ATP + D-Fructose 1-phosphate -> ADP + D-Fructose 1,6-bisphosphate + proton in the cytosol. fructose-1-phosphate kinase (EC 2.7.1.56), encoded by 411463.4.peg.2255.
- ATP + D-Glucose 1-phosphate + proton -> ADP alpha-D-glucoside(2-) + Diphosphate in the cytosol. glucose-1-phosphate adenylyltransferase (EC 2.7.7.27), encoded by 411463.4.peg.1693 and 411463.4.peg.1694.
- ATP + beta D-glucose -> ADP + beta-D-glucose 6-phosphate + proton in the cytosol. ATPD-glucose 6-phosphotransferase (EC 2.7.1.1), encoded by 411463.4.peg.1555 or 411463.4.peg.203.
- S-Acetyldihydrolipoamide + Coenzyme A <-> Acetyl-CoA + dihydrolipoamide in the cytosol. pyruvate dehydrogenase (dihydrolipoamide) reversible (EC 2.3.1.12), no gene assigned.
- dihydrolipoamide + Nicotinamide adenine dinucleotide -> proton + lipoamide + Nicotinamide adenine dinucleotide - reduced in the cytosol. pyruvate dehydrogenase (dihydrolipoamide dehydrogenase) (EC 1.8.1.4), no gene assigned.
- ATP + D-Tagatose 6-phosphate -> ADP + proton + D-Tagatose 1,6-biphosphate in the cytosol. Phosphofructokinase (EC 2.7.1.11), encoded by 411463.4.peg.1955 or 411463.4.peg.2074 or 411463.4.peg.2255.